Eif2ak4
Organism: Mus musculus (translated from human by orthology)
Modification: phosphorylation
Evidence: text mining, prediction, high-throughput screens or automatic expansion of pathway diagrams; not curated as such by hand; the effect may be indirect
Protein name: eIF-2-alpha kinase GCN2

Proteins and sites reported downstream:
1. Atp5f1a: Ser52 [Sparser; PMID 26082174]